UMP biosynthesis via salvage pathway in Gossypium barbadense

Class: Pyrimidine metabolism. Proteins placed by automatic annotation (unreviewed entries).

Sub-pathway: UMP from uridine
Step 1 of 1: uridine/cytidine kinase (EC 2.7.1.48). Genes: ES319_D13G152500v1 (A0A5J5NRG8), ES319_D07G259100v1 (A0A5J5QVK4), ES319_D05G426000v1 (A0A5J5RS48), ES319_D04G065600v1 (A0A5J5RSW4), ES319_A10G171500v1 (A0A5J5U807), ES319_A07G246000v1 (A0A5J5V7T0), ES319_A05G375000v1 (A0A5J5VZ91), ES319_A04G005000v1 (A0A5J5W2I9)
  uridine + ATP = UMP + ADP + H(+) [RHEA:16825]
  cytidine + ATP = CMP + ADP + H(+) [RHEA:24674]
Step 1 of 1: uridine/cytidine kinase (EC 2.7.1.48). Genes: ES319_A13G145200v1 (A0A2P5WXR4), ES319_D13G152500v1 (A0A5J5NLV2), ES319_D09G040600v1 (A0A5J5PYN7), ES319_D01G097800v1 (A0A5J5SSD0), ES319_A09G038400v1 (A0A5J5UAU3), ES319_A01G095500v1 (A0A5J5WVY1)
  cytidine + ATP = CMP + ADP + H(+) [RHEA:24674]
  uridine + ATP = UMP + ADP + H(+) [RHEA:16825]

Not placed at a step:
Other members. Genes: ES319_1Z105500v1 (A0A5J5N701), ES319_D10G090700v1 (A0A5J5PNY4), ES319_D09G167100v1 (A0A5J5Q402), ES319_A13G145200v1 (A0A5J5SZP4), ES319_A04G005000v1 (A0A5J5W0U5)
